MapMan bin: Photosynthesis > photophosphorylation > photosystem II > assembly > psbJ/psbN-translation activator (LPE1)
Species: Eucalyptus grandis
Database: MapMan bin assignment (PLAZA 5.0)
Identifier: 1.1.1.3.20
Parent bin: Photosynthesis > photophosphorylation > photosystem II > assembly

Genes assigned to this bin (1):
- LOC104422662 (protein LOW PHOTOSYNTHETIC EFFICIENCY 1, chloroplastic)
